L-proline biosynthesis in Marinomonas piezotolerans

Class: Amino-acid biosynthesis. Proteins placed by automatic annotation (unreviewed entries).

Sub-pathway: L-glutamate 5-semialdehyde from L-glutamate
Step 1 of 2: glutamate 5-kinase (EC 2.7.2.11). Genes: proB (DN730_16960, A0A370U523)
  L-glutamate + ATP = L-glutamyl 5-phosphate + ADP [RHEA:14877]
Step 2 of 2: glutamate-5-semialdehyde dehydrogenase (EC 1.2.1.41). Genes: proA (DN730_11820, A0A370U7X5)
  L-glutamate 5-semialdehyde + phosphate + NADP(+) = L-glutamyl 5-phosphate + NADPH + H(+) [RHEA:19541]

Sub-pathway: L-proline from L-glutamate 5-semialdehyde
Step 1 of 1: pyrroline-5-carboxylate reductase (EC 1.5.1.2). Genes: proC (DN730_14875, A0A370U662), proC (DN730_13450, A0A370U7J9)
  L-proline + NAD(+) = (S)-1-pyrroline-5-carboxylate + NADH + 2 H(+) [RHEA:14105]
  L-proline + NADP(+) = (S)-1-pyrroline-5-carboxylate + NADPH + 2 H(+) [RHEA:14109]
